Organism: Lactobacillus porci. Proteins placed by automatic annotation (unreviewed entries).

Sub-pathway: L-seryl-tRNA(Sec) from L-serine and tRNA(Sec)
Step 1 of 1: serine--tRNA ligase (EC 6.1.1.11). Genes: serS (FYJ62_05655, A0A6A8MEC4)
  tRNA(Ser) + L-serine + ATP = L-seryl-tRNA(Ser) + AMP + diphosphate + H(+) [RHEA:12292]
  tRNA(Sec) + L-serine + ATP = L-seryl-tRNA(Sec) + AMP + diphosphate + H(+) [RHEA:42580]

Pathway: selenocysteinyl-tRNA(Sec) biosynthesis (aminoacyl-trna biosynthesis) in Lactobacillus porci.
